FMN biosynthesis in Ramazzottius varieornatus

Class: Cofactor biosynthesis. Proteins placed by automatic annotation (unreviewed entries).

Other members. Genes: RvY_14190 (RvY_14190-1, A0A1D1VQG8)
